Organism: Nitrosomonas cryotolerans ATCC 49181. Proteins placed by automatic annotation (unreviewed entries).

Sub-pathway: D-ribose 5-phosphate from D-ribulose 5-phosphate (non-oxidative stage)
Step 1 of 1: ribose-5-phosphate isomerase (EC 5.3.1.6). Genes: rpiA (SAMN02743940_0288, A0A1N6FKH0)
  aldehydo-D-ribose 5-phosphate = D-ribulose 5-phosphate [RHEA:14657]

Sub-pathway: D-glyceraldehyde 3-phosphate and beta-D-fructose 6-phosphate from D-ribose 5-phosphate and D-xylulose 5-phosphate (non-oxidative stage)
Step 2 of 3: transaldolase (EC 2.2.1.2). Genes: tal (SAMN02743940_1183, A0A1N6HGX5)
  D-sedoheptulose 7-phosphate + D-glyceraldehyde 3-phosphate = D-erythrose 4-phosphate + beta-D-fructose 6-phosphate [RHEA:17053]

Sub-pathway: D-ribulose 5-phosphate from D-glucose 6-phosphate (oxidative stage)
Step 1 of 3: glucose-6-phosphate dehydrogenase (NADP(+)) (EC 1.1.1.49); glucose-6-phosphate dehydrogenase [NAD(P)(+)] (EC 1.1.1.363). Genes: zwf (SAMN02743940_1187, A0A1N6HH03)
  D-glucose 6-phosphate + NADP(+) = 6-phospho-D-glucono-1,5-lactone + NADPH + H(+) [RHEA:15841]
Step 2 of 3: 6-phosphogluconolactonase (EC 3.1.1.31). Genes: pgl (SAMN02743940_0384, A0A1N6FSI8)
  6-phospho-D-glucono-1,5-lactone + H2O = 6-phospho-D-gluconate + H(+) [RHEA:12556]

Not placed at a step:
Other members. Genes: SAMN02743940_1188 (A0A1N6HH92)

Pathway: pentose phosphate pathway (carbohydrate degradation) in Nitrosomonas cryotolerans ATCC 49181.
